A KEGG organism pathway
Organism: Pectobacterium polaris (Prokaryotes > Bacteria > Enterobacteria > Pectobacterium)
Genes are placed on KEGG's reference pathway by orthology. The organism may not use every step.
Only part of this genome's gene assignments is listed here.

Reaction sequence 1
1. Choline => Betaine aldehyde. Choline + Acceptor <=> Betaine aldehyde + Reduced acceptor (R01025, EC 1.1.99.1). Catalysed by choline dehydrogenase: BJK05_08065.
2. Betaine aldehyde => Betaine. Betaine aldehyde + NAD+ + H2O <=> Betaine + NADH + 2 H+ (R02565, EC 1.2.1.8). Catalysed by betaine-aldehyde dehydrogenase: BJK05_08070. Alternatively: Betaine aldehyde + NADP+ + H2O <=> Betaine + NADPH + 2 H+ (R02566, EC 1.2.1.8). Catalysed by betaine-aldehyde dehydrogenase: BJK05_08070.

Reaction sequence 2 (genes listed for only part of it)
1. Tetrahydrofolate <=> 5,10-Methylenetetrahydrofolate. 5,10-Methylenetetrahydrofolate + Glycine + H2O <=> Tetrahydrofolate + L-Serine (R00945, EC 2.1.2.1). Catalysed by glycine hydroxymethyltransferase: BJK05_10380.
2. 5,10-Methylenetetrahydrofolate <=> 5,10-Methenyltetrahydrofolate. 5,10-Methylenetetrahydrofolate + NADP+ <=> 5,10-Methenyltetrahydrofolate + NADPH (R01220, EC 1.5.1.5). Catalysed by methylenetetrahydrofolate dehydrogenase (NADP+) / methenyltetrahydrofolate cyclohydrolase: BJK05_09770.
3. 5,10-Methenyltetrahydrofolate <=> 10-Formyltetrahydrofolate. 5,10-Methenyltetrahydrofolate + H2O <=> 10-Formyltetrahydrofolate + H+ (R01655, EC 3.5.4.9). Catalysed by methylenetetrahydrofolate dehydrogenase (NADP+) / methenyltetrahydrofolate cyclohydrolase: BJK05_09770.
4. 10-Formyltetrahydrofolate <=> Tetrahydrofolate. Reaction R00943.

Reaction sequence 3 (genes listed for only part of it)
1. L-Methionine => S-Adenosyl-L-methionine. Orthophosphate + Diphosphate + S-Adenosyl-L-methionine <=> ATP + L-Methionine + H2O (R00177, EC 2.5.1.6). Catalysed by S-adenosylmethionine synthetase: BJK05_13515.
2. S-Adenosyl-L-methionine => S-Adenosyl-L-homocysteine. S-Adenosyl-L-methionine + DNA cytosine <=> S-Adenosyl-L-homocysteine + 5-Methylcytosine in DNA (R04858, EC 2.1.1.37). Catalysed by DNA (cytosine-5)-methyltransferase 1: BJK05_01025.
3. S-Adenosyl-L-homocysteine => L-Homocysteine. Reaction R00192.
4. L-Serine + L-Homocysteine => L-Cystathionine. L-Serine + L-Homocysteine <=> L-Cystathionine + H2O (R01290, EC 4.2.1.22). Catalysed by cystathionine beta-synthase: BJK05_14525.

Further reactions
  5-Methyltetrahydrofolate <=> Tetrahydrofolate. 5-Methyltetrahydrofolate + L-Homocysteine <=> Tetrahydrofolate + L-Methionine (R00946, EC 2.1.1.13). Catalysed by 5-methyltetrahydrofolate--homocysteine methyltransferase: BJK05_13860.
  Tetrahydrofolate <=> 5,10-Methylenetetrahydrofolate. [Protein]-S8-aminomethyldihydrolipoyllysine + Tetrahydrofolate <=> Dihydrolipoylprotein + 5,10-Methylenetetrahydrofolate + Ammonia (R04125, EC 2.1.2.10). Catalysed by glycine cleavage system T protein (aminomethyltransferase): gcvT (BJK05_20155).
  5,10-Methylenetetrahydrofolate <=> Dihydrofolate. dUMP + 5,10-Methylenetetrahydrofolate <=> Dihydrofolate + dTMP (R02101, EC 2.1.1.45). Catalysed by thymidylate synthase: BJK05_21575.
  Dihydrofolate <=> Tetrahydrofolate. Tetrahydrofolate + NAD+ <=> Dihydrofolate + NADH + H+ (R00936, EC 1.5.1.3). Catalysed by dihydrofolate reductase: folA (BJK05_13250); dihydromonapterin reductase / dihydrofolate reductase: BJK05_06325.
  Dihydrofolate <=> Tetrahydrofolate. Tetrahydrofolate + NADP+ <=> Dihydrofolate + NADPH + H+ (R00939, EC 1.5.1.3). Catalysed by dihydrofolate reductase: folA; dihydromonapterin reductase / dihydrofolate reductase: BJK05_06325.
  5,10-Methylenetetrahydrofolate => 5-Methyltetrahydrofolate. 5-Methyltetrahydrofolate + NAD+ <=> 5,10-Methylenetetrahydrofolate + NADH + H+ (R07168, EC 1.5.1.54). Catalysed by methylenetetrahydrofolate reductase (NADH): BJK05_15265.
  5,10-Methenyltetrahydrofolate => Folinic acid. Folinic acid <=> 5,10-Methenyltetrahydrofolate + H2O (R02300, EC 2.1.2.10). Catalysed by glycine cleavage system T protein (aminomethyltransferase): gcvT.
  Folinic acid => 5,10-Methenyltetrahydrofolate. ATP + Folinic acid + H+ <=> ADP + Orthophosphate + 5,10-Methenyltetrahydrofolate (R02301, EC 6.3.3.2). Catalysed by 5-formyltetrahydrofolate cyclo-ligase: BJK05_19300.
  5,10-Methenyltetrahydrofolate => Tetrahydrofolate. 5'-Phosphoribosylglycinamide + 5,10-Methenyltetrahydrofolate + H2O <=> 5'-Phosphoribosyl-N-formylglycinamide + Tetrahydrofolate (R04326, EC 2.1.2.2). Catalysed by phosphoribosylglycinamide formyltransferase 1: BJK05_00880.
  10-Formyltetrahydrofolate => Tetrahydrofolate. 10-Formyltetrahydrofolate + H2O <=> Formate + Tetrahydrofolate (R00944, EC 3.5.1.10). Catalysed by formyltetrahydrofolate deformylase: BJK05_04915.
  10-Formyltetrahydrofolate <=> Tetrahydrofolate. 10-Formyltetrahydrofolate + 5'-Phosphoribosylglycinamide <=> Tetrahydrofolate + 5'-Phosphoribosyl-N-formylglycinamide (R04325, EC 2.1.2.2). Catalysed by phosphoribosylglycinamide formyltransferase 1: BJK05_00880.
  10-Formyltetrahydrofolate <=> Tetrahydrofolate. 10-Formyltetrahydrofolate + 1-(5'-Phosphoribosyl)-5-amino-4-imidazolecarboxamide <=> Tetrahydrofolate + 1-(5'-Phosphoribosyl)-5-formamido-4-imidazolecarboxamide (R04560, EC 2.1.2.3). Catalysed by phosphoribosylaminoimidazolecarboxamide formyltransferase / IMP cyclohydrolase: BJK05_17785.
  L-Homocysteine => L-Methionine. S-Methyl-L-methionine + L-Homocysteine <=> 2 L-Methionine (R11063, EC 2.1.1.10). Catalysed by homocysteine S-methyltransferase: BJK05_02865.
  Folate => Tetrahydrofolate. Tetrahydrofolate + 2 NAD+ <=> Folate + 2 NADH + 2 H+ (R00937, EC 1.5.1.3). Catalysed by dihydrofolate reductase: folA.
  Folate => Tetrahydrofolate. Tetrahydrofolate + 2 NADP+ <=> Folate + 2 NADPH + 2 H+ (R00940, EC 1.5.1.3). Catalysed by dihydrofolate reductase: folA.
  Folate <=> Dihydrofolate. Dihydrofolate + NAD+ <=> Folate + NADH + H+ (R02235, EC 1.5.1.3). Catalysed by dihydrofolate reductase: folA.
  Folate <=> Dihydrofolate. Dihydrofolate + NADP+ <=> Folate + NADPH + H+ (R02236, EC 1.5.1.3). Catalysed by dihydrofolate reductase: folA.

Other genes on the map
  BJK05_20165: glycine dehydrogenase (aminomethyl-transferring) [K00281; EC 1.4.4.2]
  BJK05_12855: dihydrolipoyl dehydrogenase [K00382; EC 1.8.1.4]
  BJK05_20160: glycine cleavage system protein H [K02437]

This pathway is One carbon pool by folate - Pectobacterium polaris.
KEGG pathway ppoa00670
Class: Metabolism > Metabolism of cofactors and vitamins

Modules complete in this genome
  Tetrahydrofolate biosynthesis, GTP => THF (M00126)
  Betaine biosynthesis, choline => betaine (M00555)
  Glycine cleavage system (M00621)
